Hydrogen sulfide biosynthesis in Francisella opportunistica

Class: Sulfur metabolism. Proteins placed by automatic annotation (unreviewed entries).

Sub-pathway: sulfite from sulfate
Step 1 of 3: sulfate adenylyltransferase (EC 2.7.7.4). Genes: cysN (CGC43_04875, A0A345JRL5), cysD (CGC43_04885, A0A345JRL7)
  sulfate + ATP + H(+) = adenosine 5'-phosphosulfate + diphosphate [RHEA:18133]
Step 2 of 3: adenylyl-sulfate kinase (EC 2.7.1.25). Genes: cysC (CGC43_04870, A0A345JRL4)
  adenosine 5'-phosphosulfate + ATP = 3'-phosphoadenylyl sulfate + ADP + H(+) [RHEA:24152]
